Organism: Nocardia speluncae. Proteins placed by automatic annotation (unreviewed entries).

Sub-pathway: 5-aminolevulinate from L-glutamyl-tRNA(Glu)
Step 1 of 2: glutamyl-tRNA reductase (EC 1.2.1.70). Genes: hemA (HGA13_32430, A0A846XP40)
  (S)-4-amino-5-oxopentanoate + tRNA(Glu) + NADP(+) = L-glutamyl-tRNA(Glu) + NADPH + H(+) [RHEA:12344]
Step 2 of 2: glutamate-1-semialdehyde 2,1-aminomutase (EC 5.4.3.8). Genes: hemL (HGA13_32470, A0A846XSE8)
  (S)-4-amino-5-oxopentanoate = 5-aminolevulinate [RHEA:14265]

Sub-pathway: coproporphyrinogen-III from 5-aminolevulinate
Step 1 of 4: porphobilinogen synthase (EC 4.2.1.24). Genes: hemB (HGA13_32445, A0A846XR73)
  2 5-aminolevulinate = porphobilinogen + 2 H2O + H(+) [RHEA:24064]
Step 4 of 4: uroporphyrinogen decarboxylase (EC 4.1.1.37). Genes: hemE (HGA13_07035, A0A846XA03)
  uroporphyrinogen III + 4 H(+) = coproporphyrinogen III + 4 CO2 [RHEA:19865]

Pathway: protoporphyrin-IX biosynthesis (porphyrin-containing compound metabolism) in Nocardia speluncae.
